Flagellar assembly - Paenibacillus tritici
KEGG pathway ptri02040
Organism: Paenibacillus tritici (Prokaryotes > Bacteria > Bacilli > Paenibacillus)
Derived from the reference map by orthology, which does not show that the pathway is active here.
Class: Cellular Processes > Cell motility

Genes:
- fliE (KDC22_19565): flagellar hook-basal body complex protein FliE [K02408]
- fliF (KDC22_19560): flagellar M-ring protein FliF [K02409]
- fliG (KDC22_19555): flagellar motor switch protein FliG [K02410]
- KDC22_19550: flagellar assembly protein FliH [K02411]
- fliI (KDC22_19545): flagellar protein export ATPase FliI [K02412; EC 7.4.2.8]
- fliJ (KDC22_19540): flagellar export protein FliJ [K02413]
- KDC22_19530: flagellar hook-length control protein FliK [K02414]
- KDC22_19505: flagellar basal body-associated FliL family protein [K02415]
- fliM (KDC22_19500): flagellar motor switch protein FliM [K02416]
- fliY (KDC22_19495): flagellar motor switch phosphatase FliY [K02417]
- KDC22_19485: flagellar biosynthetic protein FliO [K02418]
- fliP (KDC22_19480): flagellar type III secretion system pore protein FliP [K02419]
- fliQ (KDC22_19475): flagellar biosynthesis protein FliQ [K02420]
- fliR (KDC22_19470): flagellar type III secretion system protein FliR [K02421]
- flhA (KDC22_19460): flagellar biosynthesis protein FlhA [K02400]
- flhB (KDC22_19465): flagellar biosynthesis protein FlhB [K02401]
- flgB (KDC22_19575): flagellar basal body rod protein FlgB [K02387]
- flgC (KDC22_19570): flagellar basal body rod protein FlgC [K02388]
- flgD (KDC22_19525): flagellar hook assembly protein FlgD [K02389]
- KDC22_19515: flagellar hook-basal body complex protein [K02390]
- KDC22_30660: flagellar hook-basal body protein [K02391]
- KDC22_30655: flagellar hook-basal body protein [K02392]
- flgK (KDC22_30535): flagellar hook-associated protein FlgK [K02396]
- flgL (KDC22_30530): flagellar hook-associated protein FlgL [K02397]
- KDC22_30510: flagellin [K02406]
- fliD (KDC22_30450): flagellar filament capping protein FliD [K02407]
- fliS (KDC22_30445): flagellar export chaperone FliS [K02422]
- motA (KDC22_00465): flagellar motor stator protein MotA [K02556]
- KDC22_30180: flagellar motor protein [K02556]
- motB (KDC22_00460): flagellar motor protein MotB [K02557]
- KDC22_30185: OmpA family protein [K02557]
- flgM (KDC22_30545): flagellar biosynthesis anti-sigma factor FlgM [K02398]
- KDC22_14670: amino acid ABC transporter substrate-binding protein [K02424]
- rpoD (KDC22_25115): RNA polymerase sigma factor RpoD [K03086]
- KDC22_19415: FliA/WhiG family RNA polymerase sigma factor [K02405]
